# O-Antigen nucleotide sugar biosynthesis - Kineococcus radiotolerans
KEGG pathway kra00541
Organism: Kineococcus radiotolerans (Prokaryotes > Bacteria > Actinomycetota > Kineococcus)
The steps and any description are KEGG's general ones. This genome's genes are matched to them by orthology.
Class: Metabolism > Glycan biosynthesis and metabolism

GDP-L-Fuc biosynthesis, GDP-Man => GDP-L-Fuc (module M01016, complete in this genome)
Step 1: GDP-mannose => GDP-4-dehydro-6-deoxy-D-mannose. GDP-mannose <=> GDP-4-dehydro-6-deoxy-D-mannose + H2O (R00888, EC 4.2.1.47). Catalysed by GDPmannose 4,6-dehydratase: Krad_1827.
Step 2: GDP-4-dehydro-6-deoxy-D-mannose => GDP-L-fucose. GDP-L-fucose + NADP+ <=> GDP-4-dehydro-6-deoxy-D-mannose + NADPH + H+ (R05692, EC 1.1.1.271). Catalysed by GDP-L-fucose synthase: Krad_1828.

Further reactions
UDP-glucose => UDP-glucuronate. UDP-glucose + H2O + 2 NAD+ <=> UDP-glucuronate + 2 NADH + 2 H+ (R00286, EC 1.1.1.22). Catalysed by UDPglucose 6-dehydrogenase: Krad_3900.
D-Glucose 1-phosphate <=> CDP-glucose. CTP + D-Glucose 1-phosphate <=> Diphosphate + CDP-glucose (R00956, EC 2.7.7.33). Catalysed by glucose-1-phosphate cytidylyltransferase: Krad_0569.
dTDP-4-oxo-6-deoxy-D-glucose <=> dTDP-4-dehydro-beta-L-rhamnose (R06514, EC 5.1.3.13). Catalysed by dTDP-4-dehydrorhamnose 3,5-epimerase: Krad_0571.
UDP-N-acetyl-alpha-D-glucosamine <=> UDP-N-acetyl-D-mannosamine (R00420, EC 5.1.3.14). Catalysed by UDP-N-acetylglucosamine 2-epimerase (non-hydrolysing): Krad_2936.
D-Mannose 1-phosphate <=> GDP-mannose. GTP + D-Mannose 1-phosphate <=> Diphosphate + GDP-mannose (R00885, EC 2.7.7.13). Catalysed by mannose-1-phosphate guanylyltransferase: Krad_3951.
D-Glucose 1-phosphate <=> UDP-glucose. UTP + D-Glucose 1-phosphate <=> Diphosphate + UDP-glucose (R00289, EC 2.7.7.9). Catalysed by UTP--glucose-1-phosphate uridylyltransferase: Krad_3689.
N-Acetyl-alpha-D-glucosamine 1-phosphate => UDP-N-acetyl-alpha-D-glucosamine. UTP + N-Acetyl-alpha-D-glucosamine 1-phosphate <=> Diphosphate + UDP-N-acetyl-alpha-D-glucosamine (R00416, EC 2.7.7.23). Catalysed by bifunctional UDP-N-acetylglucosamine pyrophosphorylase / glucosamine-1-phosphate N-acetyltransferase: Krad_1051.

Modules complete in this genome
GDP-L-Fuc biosynthesis, GDP-Man => GDP-L-Fuc (M01016)
